Complex: Predicted complex NUP35-SENP2
Organism: Homo sapiens
Complex Portal accession: CPX-25643

Components:
1. NUP35 (Nucleoporin NUP35, UniProt Q8NFH5)
2. SENP2 (Sentrin-specific protease 2, UniProt Q9HC62)

hu.MAP: huMAP3_08962.1
Evidence: machine learning method evidence used in automatic assertion (ECO:0008004)